Coenzyme metabolism > iron-sulfur cluster assembly machinery > plastidial SUF system > assembly phase > SUF-BCD scaffold complex > component SUF-C
Cucumis sativus, MapMan bin assignment (MapMan store resource 536)

Identifier: 7.11.1.1.1.2
Parent bin: Coenzyme metabolism > iron-sulfur cluster assembly machinery > plastidial SUF system > assembly phase > SUF-BCD scaffold complex

Genes assigned to this bin (1):
- csav3_1g031660
